One subsystem of EMBL GEMs Deinococcus ficus DSM 19119, a genome-scale metabolic model of Deinococcus ficus DSM 19119: 11 reactions and 8 genes.
The model file names no subsystems; reactions are grouped by the subsystem or pathway that their identifiers have in BiGG, VMH, KEGG or MetaCyc, so a group may be only a fragment of its pathway.

- D-Glucose 6-phosphate + NADP+ ⇌ 6-phospho-D-glucono-1,5-lactone + H+ + NADPH in the cytosol. Glucose 6-phosphate dehydrogenase (EC 1.1.1.49), encoded by WP_027462488.1.
- D-Glucose 6-phosphate ⇌ Beta D glucose 6 phosphate in the cytosol. Glucose 6 phosphate isomerase (EC 5.3.1.9), no gene assigned.
- NADP+ + Beta D glucose 6 phosphate → 6-phospho-D-glucono-1,5-lactone + H+ + NADPH in the cytosol. Beta-D-Glucose-6-phosphate NADP+ 1-oxoreductase (EC 1.1.1.49), encoded by WP_027462488.1.
- 6-Phospho-D-gluconate + NADP+ → CO2 + NADPH + D-Ribulose 5-phosphate in the cytosol. Phosphogluconate dehydrogenase (EC 1.1.1.44), encoded by WP_027462489.1.
- D-Ribulose 5-phosphate ⇌ D-Xylulose 5-phosphate in the cytosol. Ribulose 5-phosphate 3-epimerase (EC 5.1.3.1), encoded by WP_081425827.1.
- Alpha-D-Ribose 5-phosphate + D-Xylulose 5-phosphate ⇌ Glyceraldehyde 3-phosphate + Sedoheptulose 7-phosphate in the cytosol. Transketolase (EC 2.2.1.1), encoded by WP_027464218.1.
- Glyceraldehyde 3-phosphate + Sedoheptulose 7-phosphate ⇌ D-Erythrose 4-phosphate + D-Fructose 6-phosphate in the cytosol. Transaldolase (EC 2.2.1.2), encoded by WP_027462630.1.
- Sedoheptulose 1,7-bisphosphate ⇌ Dihydroxyacetone phosphate + D-Erythrose 4-phosphate in the cytosol. Sedoheptulose 1,7-bisphosphate D-glyceraldehyde-3-phosphate-lyase (EC 4.1.2.13), encoded by WP_022800302.1.
- D-Erythrose 4-phosphate + D-Xylulose 5-phosphate ⇌ D-Fructose 6-phosphate + Glyceraldehyde 3-phosphate in the cytosol. Transketolase (EC 2.2.1.1), encoded by WP_027464218.1.
- ATP + Sedoheptulose 7-phosphate → ADP + H+ + Sedoheptulose 1,7-bisphosphate in the cytosol. Phosphofructokinase (s7p) (EC 2.7.1.11), encoded by WP_022801775.1.
- H2O + Sedoheptulose 1,7-bisphosphate → Phosphate + Sedoheptulose 7-phosphate in the cytosol. Sedoheptulose-bisphosphatase (EC 3.1.3.37), encoded by WP_022801499.1.

Subsystem: Pentose phosphate pathway